# Bacterial chemotaxis - Desulfosudis oleivorans
KEGG pathway dol02030
Organism: Desulfosudis oleivorans (Prokaryotes > Bacteria > Thermodesulfobacteriota > Desulfosudis)
Derived from the reference map by orthology, which does not show that the pathway is active here.
Class: Cellular Processes > Cell motility

Interactions and regulation (reference wiring, genes placed by orthology)
Dole_0871 [cheA]/Dole_0990 [cheA] activates Dole_0876 [cheY]/Dole_0880 [cheY]/Dole_1059 [cheY] and Dole_0878 [cheB]/Dole_0988 [cheB] by phosphorylation.
Dole_0878 [cheB]/Dole_0988 [cheB] activates and inhibits Dole_0205 [mcp] group (Dole_0205 [mcp], Dole_0648 [mcp], Dole_0872 [mcp], Dole_1751 [mcp], Dole_2000 [mcp]) by demethylation.
Dole_0205 [mcp] group activates the complex of Dole_0874 [cheW]/Dole_0989 [cheW] + Dole_0871 [cheA]/Dole_0990 [cheA].
Dole_0876 [cheY]/Dole_0880 [cheY]/Dole_1059 [cheY] dissociates from Dole_1058 [cheC].
Dole_1058 [cheC] binds Dole_0877 [cheD].
Dole_0877 [cheD] activates Dole_0205 [mcp] group.
Dole_0875 [cheR]/Dole_0987 [cheR] activates and inhibits Dole_0205 [mcp] group by methylation.

Genes
Dole_0205: methyl-accepting chemotaxis sensory transducer [K03406]
Dole_0648: methyl-accepting chemotaxis sensory transducer [K03406]
Dole_0872: methyl-accepting chemotaxis sensory transducer [K03406]
Dole_1751: methyl-accepting chemotaxis sensory transducer [K03406]
Dole_2000: methyl-accepting chemotaxis sensory transducer [K03406]
Dole_0871: CheA signal transduction histidine kinase [K03407; EC 2.7.13.3]
Dole_0990: CheA signal transduction histidine kinase [K03407; EC 2.7.13.3]
Dole_0874: CheW protein [K03408]
Dole_0989: CheW protein [K03408]
Dole_0876: response regulator receiver protein [K03413]
Dole_0880: response regulator receiver protein [K03413]
Dole_1059: response regulator receiver protein [K03413]
Dole_1058: CheC, inhibitor of MCP methylation [K03410]
Dole_0878: response regulator receiver modulated CheB methylesterase [K03412; EC 3.1.1.61, 3.5.1.44]
Dole_0988: response regulator receiver modulated CheB methylesterase [K03412; EC 3.1.1.61, 3.5.1.44]
Dole_0877: CheD [K03411; EC 3.5.1.44]
Dole_0875: MCP methyltransferase, CheR-type [K00575; EC 2.1.1.80]
Dole_0987: MCP methyltransferase, CheR-type [K00575; EC 2.1.1.80]
